MapMan bin: RNA processing > pre-mRNA splicing > U2-type-intron-specific major spliceosome > U2 small nuclear ribonucleoprotein particle (snRNP) > pre-mRNA splicing factor (SFPS/DRT111)
Species: Secale cereale
Database: MapMan bin assignment (PLAZA 5.0)
Identifier: 16.2.1.2.8
Parent bin: RNA processing > pre-mRNA splicing > U2-type-intron-specific major spliceosome > U2 small nuclear ribonucleoprotein particle (snRNP)

Genes assigned to this bin (1):
- GWHGASIY043631
